Organism: Schrenkiella parvula
Source: MapMan bin assignment (PLAZA 5.0)

Genes assigned to this bin (2):
- Sp4g25540
- Sp5g03600

MapMan bin: Protein biosynthesis > ribosome biogenesis > large ribosomal subunit (LSU) > LSU proteome > component RPL38
Identifier: 17.1.2.1.41
Parent bin: Protein biosynthesis > ribosome biogenesis > large ribosomal subunit (LSU) > LSU proteome
